UMP biosynthesis via de novo pathway in Asbolus verrucosus

Class: Pyrimidine metabolism. Proteins placed by automatic annotation (unreviewed entries).

Sub-pathway: (S)-dihydroorotate from bicarbonate
Step 2 of 3: aspartate carbamoyltransferase (EC 2.1.3.2); carbamoyl-phosphate synthase (glutamine-hydrolyzing) (EC 6.3.5.5); dihydroorotase (EC 3.5.2.3); carbamoyl-phosphate synthase (ammonia) (EC 6.3.4.16); glutaminase (EC 3.5.1.2). Genes: BDFB_000781 (A0A482W8U8)
  carbamoyl phosphate + L-aspartate = N-carbamoyl-L-aspartate + phosphate + H(+) [RHEA:20013]
  hydrogencarbonate + L-glutamine + 2 ATP + H2O = carbamoyl phosphate + L-glutamate + 2 ADP + phosphate + 2 H(+) [RHEA:18633]
  (S)-dihydroorotate + H2O = N-carbamoyl-L-aspartate + H(+) [RHEA:24296]
  hydrogencarbonate + NH4(+) + 2 ATP = carbamoyl phosphate + 2 ADP + phosphate + 2 H(+) [RHEA:18029]
  L-glutamine + H2O = L-glutamate + NH4(+) [RHEA:15889]

Sub-pathway: orotate from (S)-dihydroorotate (quinone route)
Step 1 of 1: dihydroorotate dehydrogenase (quinone) (EC 1.3.5.2). Genes: BDFB_005263 (A0A482VU24)
  (S)-dihydroorotate + a quinone = orotate + a quinol [RHEA:30187]

Sub-pathway: UMP from orotate
Step 2 of 2: orotidine-5'-phosphate decarboxylase (EC 4.1.1.23). Genes: BDFB_001704 (A0A482V8P0)
  orotidine 5'-phosphate + H(+) = UMP + CO2 [RHEA:11596]
